Pathway: Lysine degradation - Enterococcus saccharolyticus
KEGG pathway esy00310
Organism: Enterococcus saccharolyticus (Prokaryotes > Bacteria > Bacilli > Enterococcus)
Derived from the reference map by orthology, which does not show that the pathway is active here.
Only part of this genome's gene assignments is listed here.
Class: Metabolism > Amino acid metabolism

## Reactions
  Enzyme N6-(dihydrolipoyl)lysine => Enzyme N6-(lipoyl)lysine. Enzyme N6-(dihydrolipoyl)lysine + NAD+ <=> Enzyme N6-(lipoyl)lysine + NADH + H+ (R07618, EC 1.8.1.4). Catalysed by dihydrolipoyl dehydrogenase: lpdA (ACMHDP_03590).
